Xylene degradation - Capillimicrobium parvum
KEGG pathway sbae00622
Organism: Capillimicrobium parvum (Prokaryotes > Bacteria > Actinomycetota > Capillimicrobium)
Projected from a reference pathway through KEGG orthologs, so not all of it need apply to this organism.
Class: Metabolism > Xenobiotics biodegradation and metabolism

Xylene degradation, xylene => methylbenzoate (module M00537, partly present)
1. p-Xylene => 4-Methylbenzyl alcohol. Reaction R05288. No gene is listed for this step.
2. 4-Methylbenzyl alcohol => p-Tolualdehyde. 4-Methylbenzyl alcohol + NAD+ <=> p-Tolualdehyde + NADH + H+ (R05282, EC 1.1.1.90). Catalysed by aryl-alcohol dehydrogenase: xylB_3 (DSM104329_02884).
3. p-Tolualdehyde => Toluate. p-Tolualdehyde + NADP+ + H2O <=> Toluate + NADPH + H+ (R05289, EC 1.2.1.28). Catalysed by benzaldehyde dehydrogenase (NAD): xylC (DSM104329_00677).
4. New starting compound: o-Xylene => 2-Methylbenzyl alcohol. Reaction R05442. No gene is listed for this step.
5. 2-Methylbenzyl alcohol => 2-Methylbenzaldehyde. 2-Methylbenzyl alcohol + NAD+ <=> 2-Methylbenzaldehyde + NADH + H+ (R05348, EC 1.1.1.90). Catalysed by aryl-alcohol dehydrogenase: xylB_3.
6. 2-Methylbenzaldehyde => o-Toluate. 2-Methylbenzaldehyde + NADP+ + H2O <=> o-Toluate + NADPH + H+ (R05663, EC 1.2.1.28). Catalysed by benzaldehyde dehydrogenase (NAD): xylC.
7. New starting compound: m-Xylene => 3-Methylbenzyl alcohol. Reaction R05443. No gene is listed for this step.
8. 3-Methylbenzyl alcohol => 3-Methylbenzaldehyde. 3-Methylbenzyl alcohol + NAD+ <=> 3-Methylbenzaldehyde + NADH + H+ (R05347, EC 1.1.1.90). Catalysed by aryl-alcohol dehydrogenase: xylB_3.
9. 3-Methylbenzaldehyde => m-Methylbenzoate. 3-Methylbenzaldehyde + NADP+ + H2O <=> m-Methylbenzoate + NADPH + H+ (R05664, EC 1.2.1.28). Catalysed by benzaldehyde dehydrogenase (NAD): xylC.

Further reactions
* p-Cumate => cis-2,3-Dihydroxy-2,3-dihydro-p-cumate. p-Cumate + Oxygen + NADH + H+ <=> cis-2,3-Dihydroxy-2,3-dihydro-p-cumate + NAD+ (R05247, EC 1.14.12.25). Catalysed by p-cumate 2,3-dioxygenase subunit alpha: cmtAb (DSM104329_02440); p-cumate 2,3-dioxygenase subunit beta: cmtAc (DSM104329_02439).
* 2-Hydroxy-2,4-pentadienoate => 4-Hydroxy-2-oxopentanoate. 2-Hydroxy-2,4-pentadienoate + H2O <=> 4-Hydroxy-2-oxopentanoate (R02601, EC 4.2.1.80). Catalysed by 2-keto-4-pentenoate hydratase: tesE_1 (DSM104329_01252), tesE_2 (DSM104329_04658).
* 4-Hydroxy-2-oxopentanoate => Pyruvate + Acetaldehyde. Acetaldehyde + Pyruvate <=> 4-Hydroxy-2-oxopentanoate (R00750, EC 4.1.3.39). Catalysed by 4-hydroxy 2-oxovalerate aldolase: DSM104329_01249, DSM104329_04660.
* Acetaldehyde <=> Acetyl-CoA. Acetaldehyde + CoA + NAD+ <=> Acetyl-CoA + NADH + H+ (R00228, EC 1.2.1.10). Catalysed by acetaldehyde dehydrogenase: mhpF_1 (DSM104329_01250), mhpF_2 (DSM104329_04659).
* 4-Methylcatechol => 2-Hydroxy-5-methyl-cis,cis-muconic semialdehyde. 4-Methylcatechol + Oxygen <=> 2-Hydroxy-5-methyl-cis,cis-muconic semialdehyde (R05295, EC 1.13.11.2). Catalysed by catechol 2,3-dioxygenase: catE_1 (DSM104329_00827), catE_2 (DSM104329_01520).
* 2-Hydroxy-5-methyl-cis,cis-muconic semialdehyde => 2-Hydroxy-cis-hex-2,4-dienoate. 2-Hydroxy-5-methyl-cis,cis-muconic semialdehyde + H2O <=> Formate + 2-Hydroxy-cis-hex-2,4-dienoate (R05865, EC 3.7.1.9). Catalysed by 2-hydroxymuconate-semialdehyde hydrolase: todF_3 (DSM104329_04655).
* 2,3-Dihydroxytoluene => 2-Hydroxy-6-keto-2,4-heptadienoate. 2,3-Dihydroxytoluene + Oxygen <=> 2-Hydroxy-6-keto-2,4-heptadienoate (R04089, EC 1.13.11.2). Catalysed by catechol 2,3-dioxygenase: catE_1, catE_2.

Modules complete in this genome
* Catechol meta-cleavage, catechol => acetyl-CoA / 4-methylcatechol => propanoyl-CoA (M00569)
